# ECM-receptor interaction - Coccinella septempunctata (seven-spotted ladybird)
KEGG pathway cset04512
Organism: Coccinella septempunctata (seven-spotted ladybird) (Eukaryotes > Animals > Insects > Coleoptera)
Projected from a reference pathway through KEGG orthologs, so not all of it need apply to this organism.
Class: Environmental Information Processing > Signaling molecules and interaction

Interactions and regulation (reference wiring, genes placed by orthology)
Col4a1/123319402 [COL1A]/123311139 [COL4A] activates mys.
LanB2 group (LanB2, LanB1, LanA, 123310875 [LAMA1_2]) activates mys.
Col4a1/123319402 [COL1A]/123311139 [COL4A] activates mys.
LanB2 group activates mys.
LanB2 group activates mys.
123308448 [THBS2S] activates mys.
Col4a1/123319402 [COL1A]/123311139 [COL4A] activates mys.
Col4a1/123319402 [COL1A]/123311139 [COL4A] activates mys.
LanB2 group activates mys.
LanB2 group activates 123321921 [SV2] group (123321921 [SV2], 123315040 [SV2], 123315324 [SV2], 123307404 [SV2], 123319290 [SV2]).
Col4a1/123319402 [COL1A]/123311139 [COL4A] activates mys.
Col4a1/123319402 [COL1A]/123311139 [COL4A] activates mys.
LanB2 group activates mys.
LanB2 group activates 123307700 [DAG1].
123321755 [AGRN] activates 123307700 [DAG1].
LanB2 group activates mys.
123310550 [HMMR] is linked to Hyaluronic acid via Hyaluronic acid.

Genes
123319402: collagen alpha-1(I) chain-like [K06236]
Col4a1 (123311138): collagen alpha-1(IV) chain [K06237]
123311139: collagen alpha-1(IV) chain-like [K06237]
123310875: laminin subunit alpha-1 [K05637]
LanA (123322829): laminin subunit alpha [K06240]
LanB1 (123321394): laminin subunit beta-1 isoform X1 [K05636]
LanB2 (123309965): laminin subunit gamma-1 isoform X1 [K05635]
123308448: cartilage oligomeric matrix protein [K04659]
123314478: hemocytin isoform X1 [K03900]
123321755: agrin-like isoform X1 [K06254]
mys (123312862): integrin beta-PS isoform X1 [K05719]
123317370: integrin beta-nu-like [K06588]
123321921: synaptic vesicle glycoprotein 2B isoform X1 [K06258]
123315040: synaptic vesicle glycoprotein 2C-like isoform X1 [K06258]
123315324: organic cation/carnitine transporter 7-like [K06258]
123307404: synaptic vesicle glycoprotein 2B-like [K06258]
123319290: synaptic vesicle glycoprotein 2C-like isoform X1 [K06258]
123307700: uncharacterized protein LOC123307700 isoform X1 [K06265]
123310550: hyaluronan-mediated motility receptor-like isoform X1 [K06267]
